UDP-alpha-D-xylose biosynthesis in Cettia cetti

Class: Nucleotide-sugar biosynthesis. Proteins placed by automatic annotation (unreviewed entries).

Sub-pathway: UDP-alpha-D-xylose from UDP-alpha-D-glucuronate
Step 1 of 1: UDP-glucuronate decarboxylase (EC 4.1.1.35). Genes: Uxs1 (CETCET_R07060, A0A7L3QS05)
  UDP-alpha-D-glucuronate + H(+) = UDP-alpha-D-xylose + CO2 [RHEA:23916]
